# Pentose phosphate pathway - Erwinia pyri
KEGG pathway epi00030
Organism: Erwinia pyri (Prokaryotes > Bacteria > Enterobacteria > Erwinia)
The steps and any description are KEGG's general ones. This genome's genes are matched to them by orthology.
Class: Metabolism > Carbohydrate metabolism

The pentose phosphate pathway is a process of glucose turnover that produces NADPH as reducing equivalents and pentoses as essential parts of nucleotides. There are two different phases in the pathway. One is irreversible oxidative phase in which glucose-6P is converted to ribulose-5P by oxidative decarboxylation, and NADPH is generated. The other is reversible non-oxidative phase in which phosphorylated sugars are interconverted to generate xylulose-5P, ribulose-5P, and ribose-5P. Phosphoribosyl pyrophosphate (PRPP) formed from ribose-5P is an activated compound used in the biosynthesis of histidine and purine/pyrimidine nucleotides. This pathway map also shows the Entner-Doudoroff pathway where 6-P-gluconate is dehydrated and then cleaved into pyruvate and glyceraldehyde-3P.

## Pentose phosphate pathway (Pentose phosphate cycle) (module M00004, complete in this genome)
1. beta-D-Glucose 6-phosphate => D-Glucono-1,5-lactone 6-phosphate. beta-D-Glucose 6-phosphate + NADP+ <=> D-Glucono-1,5-lactone 6-phosphate + NADPH + H+ (R02736, EC 1.1.1.363, 1.1.1.49). Catalysed by glucose-6-phosphate 1-dehydrogenase: zwf (Q3V30_11770). Alternatively: beta-D-Glucose 6-phosphate + NAD+ <=> D-Glucono-1,5-lactone 6-phosphate + NADH + H+ (R10907, EC 1.1.1.363). Catalysed by glucose-6-phosphate 1-dehydrogenase: zwf.
2. D-Glucono-1,5-lactone 6-phosphate => 6-Phospho-D-gluconate. D-Glucono-1,5-lactone 6-phosphate + H2O <=> 6-Phospho-D-gluconate (R02035, EC 3.1.1.31). Catalysed by 6-phosphogluconolactonase: Q3V30_07770, Q3V30_09945, pgl (Q3V30_14810), Q3V30_18610.
3. 6-Phospho-D-gluconate => D-Ribulose 5-phosphate. 6-Phospho-D-gluconate + NADP+ <=> D-Ribulose 5-phosphate + CO2 + NADPH + H+ (R01528, EC 1.1.1.44). Catalysed by 6-phosphogluconate dehydrogenase: gndA (Q3V30_07460). Alternatively: 6-Phospho-D-gluconate + NAD+ <=> D-Ribulose 5-phosphate + CO2 + NADH + H+ (R10221, EC 1.1.1.343). Catalysed by 6-phosphogluconate dehydrogenase: gndA.
4. D-Ribulose 5-phosphate <=> D-Xylulose 5-phosphate (R01529, EC 5.1.3.1). Catalysed by ribulose-phosphate 3-epimerase: rpe (Q3V30_01800).
5. From the product of step 3: D-Ribulose 5-phosphate <=> D-Ribose 5-phosphate. D-Ribose 5-phosphate <=> D-Ribulose 5-phosphate (R01056, EC 5.3.1.6). Catalysed by ribose 5-phosphate isomerase A: rpiA (Q3V30_04065).
6. D-Ribose 5-phosphate + D-Xylulose 5-phosphate <=> Sedoheptulose 7-phosphate + D-Glyceraldehyde 3-phosphate. Sedoheptulose 7-phosphate + D-Glyceraldehyde 3-phosphate <=> D-Ribose 5-phosphate + D-Xylulose 5-phosphate (R01641, EC 2.2.1.1). Catalysed by transketolase: tkt (Q3V30_04025), tkt (Q3V30_05955), Q3V30_08965, Q3V30_08970, Q3V30_10180, Q3V30_10185.
7. Sedoheptulose 7-phosphate + D-Glyceraldehyde 3-phosphate <=> D-Erythrose 4-phosphate + D-Fructose 6-phosphate (R08575, EC 2.2.1.2). Catalysed by transaldolase: tal (Q3V30_05960), tal (Q3V30_18000).
8. D-Erythrose 4-phosphate + D-Xylulose 5-phosphate <=> D-Fructose 6-phosphate + D-Glyceraldehyde 3-phosphate. D-Fructose 6-phosphate + D-Glyceraldehyde 3-phosphate <=> D-Erythrose 4-phosphate + D-Xylulose 5-phosphate (R01067, EC 2.2.1.1). Catalysed by transketolase: tkt, Q3V30_08965, Q3V30_08970, Q3V30_10180, Q3V30_10185.
9. D-Fructose 6-phosphate <=> alpha-D-Glucose 6-phosphate. alpha-D-Glucose 6-phosphate <=> D-Fructose 6-phosphate (R13199, EC 5.3.1.9). Catalysed by glucose-6-phosphate isomerase: pgi (Q3V30_19690).
10. alpha-D-Glucose 6-phosphate <=> beta-D-Glucose 6-phosphate (R02739, EC 5.3.1.9). Catalysed by glucose-6-phosphate isomerase: pgi.

## Entner-Doudoroff pathway, glucose-6P => glyceraldehyde-3P + pyruvate (module M00008, complete in this genome)
1. beta-D-Glucose 6-phosphate => D-Glucono-1,5-lactone 6-phosphate. Reaction R02736 (zwf), as in step 1 of module M00004.
2. D-Glucono-1,5-lactone 6-phosphate => 6-Phospho-D-gluconate. Reaction R02035 (Q3V30_07770, Q3V30_09945, pgl, Q3V30_18610), as in step 2 of module M00004.
3. 6-Phospho-D-gluconate => 2-Dehydro-3-deoxy-6-phospho-D-gluconate. 6-Phospho-D-gluconate <=> 2-Dehydro-3-deoxy-6-phospho-D-gluconate + H2O (R02036, EC 4.2.1.12). Catalysed by phosphogluconate dehydratase: edd (Q3V30_19765).
4. 2-Dehydro-3-deoxy-6-phospho-D-gluconate <=> D-Glyceraldehyde 3-phosphate + Pyruvate (R05605, EC 4.1.2.14). Catalysed by 2-dehydro-3-deoxyphosphogluconate aldolase / (4S)-4-hydroxy-2-oxoglutarate aldolase: Q3V30_11765, Q3V30_19770.

## Formaldehyde assimilation, ribulose monophosphate pathway (module M00345, partly present)
1. D-Ribulose 5-phosphate + Formaldehyde <=> D-arabino-Hex-3-ulose 6-phosphate. Reaction R05338. No gene is listed for this step.
2. D-arabino-Hex-3-ulose 6-phosphate <=> D-Fructose 6-phosphate. Reaction R05339. No gene is listed for this step.
3. D-Fructose 6-phosphate => D-Fructose 1,6-bisphosphate. ATP + D-Fructose 6-phosphate <=> ADP + D-Fructose 1,6-bisphosphate (R00756, EC 2.7.1.11). Catalysed by 6-phosphofructokinase 1: pfkA (Q3V30_20695).
4. D-Fructose 1,6-bisphosphate <=> D-Glyceraldehyde 3-phosphate. D-Fructose 1,6-bisphosphate <=> Glycerone phosphate + D-Glyceraldehyde 3-phosphate (R01068, EC 4.1.2.13). Catalysed by fructose-bisphosphate aldolase, class II: fbaA (Q3V30_04040).

## Further reactions
- D-Ribose 5-phosphate <=> 5-Phospho-alpha-D-ribose 1-diphosphate. ATP + D-Ribose 5-phosphate <=> AMP + 5-Phospho-alpha-D-ribose 1-diphosphate (R01049, EC 2.7.6.1). Catalysed by ribose-phosphate pyrophosphokinase: prs (Q3V30_08820).
- 2-Dehydro-3-deoxy-D-gluconate => 2-Dehydro-3-deoxy-6-phospho-D-gluconate. ATP + 2-Dehydro-3-deoxy-D-gluconate <=> ADP + 2-Dehydro-3-deoxy-6-phospho-D-gluconate (R01541, EC 2.7.1.45). Catalysed by 2-dehydro-3-deoxygluconokinase: Q3V30_00095, Q3V30_00785.
- D-Xylulose 5-phosphate => D-Glyceraldehyde 3-phosphate. D-Xylulose 5-phosphate + Orthophosphate <=> Acetyl phosphate + D-Glyceraldehyde 3-phosphate + H2O (R01621, EC 4.1.2.9). Catalysed by xylulose-5-phosphate/fructose-6-phosphate phosphoketolase: Q3V30_20645.
- D-Fructose 1,6-bisphosphate => D-Fructose 6-phosphate. D-Fructose 1,6-bisphosphate + H2O <=> D-Fructose 6-phosphate + Orthophosphate (R00762, EC 3.1.3.11). Catalysed by fructose-1,6-bisphosphatase II: glpX (Q3V30_20610); fructose-1,6-bisphosphatase I: fbp (Q3V30_18675).
- alpha-D-Glucose 6-phosphate <=> beta-D-Fructose 6-phosphate (R02740, EC 5.3.1.9). Catalysed by glucose-6-phosphate isomerase: pgi.
- D-Gluconic acid => 6-Phospho-D-gluconate. ATP + D-Gluconic acid <=> ADP + 6-Phospho-D-gluconate (R01737, EC 2.7.1.12). Catalysed by gluconokinase: gntK (Q3V30_01590), gntK (Q3V30_19760).
- D-Gluconic acid <=> 2-Keto-D-gluconic acid. D-Gluconic acid + NADP+ <=> 2-Keto-D-gluconic acid + NADPH + H+ (R01739, EC 1.1.1.215). Catalysed by glyoxylate/hydroxypyruvate/2-ketogluconate reductase: ghrB (Q3V30_00085).
- D-Gluconic acid => 2-Keto-D-gluconic acid. D-Gluconic acid + FAD <=> 2-Keto-D-gluconic acid + FADH2 (R01741, EC 1.1.99.3). Catalysed by gluconate 2-dehydrogenase alpha chain: Q3V30_07580, Q3V30_15640, Q3V30_19140; gluconate 2-dehydrogenase gamma chain: Q3V30_07585, Q3V30_15645, Q3V30_19145; gluconate 2-dehydrogenase (acceptor) , cytochrome c subunit: Q3V30_19135.
- D-Glucose => D-Glucono-1,5-lactone. D-Glucose + Quinone <=> D-Glucono-1,5-lactone + Hydroquinone (R00305, EC 1.1.5.9). Catalysed by glucose dehydrogenase: Q3V30_08625, Q3V30_09925.
- D-Glucono-1,5-lactone => D-Gluconic acid. D-Glucono-1,5-lactone + H2O <=> D-Gluconic acid (R01519, EC 3.1.1.17). Catalysed by gluconolactonase: Q3V30_09785.
- D-Ribose <=> D-Ribose 5-phosphate. ATP + D-Ribose <=> ADP + D-Ribose 5-phosphate (R01051, EC 2.7.1.15). Catalysed by ribokinase: Q3V30_19420, rbsK (Q3V30_21200).
- alpha-D-Ribose 1-phosphate <=> D-Ribose 5-phosphate (R01057, EC 5.4.2.2, 5.4.2.7). Catalysed by phosphoglucomutase: pgm (Q3V30_15095); phosphopentomutase: deoB (Q3V30_18230).
- 2-Deoxy-D-ribose 1-phosphate <=> 2-Deoxy-D-ribose 5-phosphate (R02749, EC 5.4.2.7). Catalysed by phosphopentomutase: deoB.
- 2-Deoxy-D-ribose 5-phosphate <=> D-Glyceraldehyde 3-phosphate. 2-Deoxy-D-ribose 5-phosphate <=> D-Glyceraldehyde 3-phosphate + Acetaldehyde (R01066, EC 4.1.2.4). Catalysed by deoxyribose-phosphate aldolase: deoC (Q3V30_18145), deoC (Q3V30_18240).
- Deoxyribose <=> 2-Deoxy-D-ribose 5-phosphate. 2-Deoxy-D-ribose 5-phosphate + ADP <=> Deoxyribose + ATP (R02750, EC 2.7.1.15, 2.7.1.229). Catalysed by ribokinase: Q3V30_19420, rbsK; deoxyribokinase: rbsK (Q3V30_18140).
- D-Glucose => D-Glucono-1,5-lactone. D-Glucose + Ubiquinone <=> D-Glucono-1,5-lactone + Ubiquinol (R06620, EC 1.1.5.2). Catalysed by quinoprotein glucose dehydrogenase: Q3V30_00595, Q3V30_09905, Q3V30_15585.
- D-Ribose 1,5-bisphosphate => 5-Phospho-alpha-D-ribose 1-diphosphate. D-Ribose 1,5-bisphosphate + ATP <=> 5-Phospho-alpha-D-ribose 1-diphosphate + ADP (R06836, EC 2.7.4.23). Catalysed by ribose 1,5-bisphosphokinase: phnN (Q3V30_08175).

## Modules complete in this genome
- Pentose phosphate pathway (Pentose phosphate cycle) (M00004)
- PRPP biosynthesis, ribose-5P => PRPP (M00005)
- Pentose phosphate pathway, oxidative phase, glucose-6P => ribulose-5P (M00006)
- Pentose phosphate pathway, non-oxidative phase, fructose-6P => ribose-5P (M00007)
- Entner-Doudoroff pathway, glucose-6P => glyceraldehyde-3P + pyruvate (M00008)
